# LOC_Os01g07120 targets (part 8 of 10)

Organism: Oryza sativa Japonica Group
Source: PlantRegMap

Genes with the motif in their promoter, continued:
LOC_Os12g40520, LOC_Os04g57730, LOC_Os04g52550, LOC_Os11g39760, LOC_Os12g40115, LOC_Os03g41330, LOC_Os05g08760, LOC_Os01g11580, LOC_Os02g07520, LOC_Os10g30490, LOC_Os01g18790, LOC_Os05g50640, LOC_Os05g47830, LOC_Os06g42770, LOC_Os07g02110, LOC_Os02g45690, LOC_Os05g11890, LOC_Os11g44260, LOC_Os01g25250, LOC_Os04g15780, LOC_Os08g18060, LOC_Os04g55730, LOC_Os07g04230, LOC_Os05g10230, LOC_Os08g32990,
LOC_Os11g11680, LOC_Os09g20320, LOC_Os04g35230, LOC_Os11g05400, LOC_Os12g35290, LOC_Os03g11390, LOC_Os11g04370, LOC_Os03g30870, LOC_Os03g38745, LOC_Os03g17770, LOC_Os12g16280, LOC_Os01g03410, LOC_Os07g07140, LOC_Os07g25790, LOC_Os09g34130, LOC_Os04g22510, LOC_Os03g50364, LOC_Os01g12690, LOC_Os05g49860, LOC_Os05g04950, LOC_Os07g38100, LOC_Os03g17820, LOC_Os06g03860, LOC_Os12g19610, LOC_Os11g32900,
LOC_Os09g20360, LOC_Os07g07040, LOC_Os06g14020, LOC_Os03g13630, LOC_Os07g23494, LOC_Os03g05010, LOC_Os04g36650, LOC_Os01g33615, LOC_Os01g71540, LOC_Os03g59560, LOC_Os03g39150, LOC_Os02g08420, LOC_Os04g13350, LOC_Os02g30960, LOC_Os08g20937, LOC_Os08g40620, LOC_Os03g27380, LOC_Os12g13410, LOC_Os07g34370, LOC_Os12g11170, LOC_Os12g43290, LOC_Os12g43150, LOC_Os11g33360, LOC_Os12g08140, LOC_Os10g06700,
LOC_Os02g43600, LOC_Os03g21540, LOC_Os02g07980, LOC_Os08g30040, LOC_Os02g22700, LOC_Os02g32660, LOC_Os04g58340, LOC_Os10g08500, LOC_Os11g14400, LOC_Os12g05070, LOC_Os07g26410, LOC_Os06g13860, LOC_Os11g42310, LOC_Os02g19720, LOC_Os10g28210, LOC_Os09g09180, LOC_Os07g22280, LOC_Os02g54290, LOC_Os12g35650, LOC_Os09g27410, LOC_Os03g37140, LOC_Os04g23980, LOC_Os06g39280, LOC_Os03g01740, LOC_Os10g34884,
LOC_Os05g49030, LOC_Os08g38000, LOC_Os11g15320, LOC_Os11g41470, LOC_Os12g09710, LOC_Os07g43580, LOC_Os07g17950, LOC_Os12g19920, LOC_Os08g25830, LOC_Os09g21040, LOC_Os04g23720, LOC_Os03g06780, LOC_Os02g08330, LOC_Os03g49740, LOC_Os08g09100, LOC_Os09g20910, LOC_Os11g29670, LOC_Os08g39500, LOC_Os06g08200, LOC_Os01g47360, LOC_Os10g01910, LOC_Os08g42380, LOC_Os01g52440, LOC_Os10g34071, LOC_Os12g18790,
LOC_Os04g31520, LOC_Os07g37310, LOC_Os02g15594, LOC_Os03g21100, LOC_Os04g51930, LOC_Os02g34350, LOC_Os07g29200, LOC_Os11g15570, LOC_Os04g50750, LOC_Os07g35880, LOC_Os11g07300, LOC_Os06g39680, LOC_Os01g59510, LOC_Os08g05260, LOC_Os03g59020, LOC_Os10g07130, LOC_Os11g17620, LOC_Os06g13070, LOC_Os07g20900, LOC_Os11g02640, LOC_Os06g41270, LOC_Os11g15020, LOC_Os05g49760, LOC_Os10g12650, LOC_Os06g37280,
LOC_Os10g34820, LOC_Os02g29300, LOC_Os01g07000, LOC_Os07g35160, LOC_Os03g10410, LOC_Os06g12940, LOC_Os06g50480, LOC_Os05g05570, LOC_Os01g22900, LOC_Os09g08970, LOC_Os07g18330, LOC_Os07g09120, LOC_Os03g24540, LOC_Os03g04920, LOC_Os07g01570, LOC_Os12g40300, LOC_Os06g49710, LOC_Os03g22180, LOC_Os01g33980, LOC_Os03g13960, LOC_Os02g03050, LOC_Os08g41480, LOC_Os03g62100, LOC_Os01g48150, LOC_Os12g12400,
PHR2, LOC_Os12g32170, LOC_Os06g34710, LOC_Os12g38980, LOC_Os03g26080, LOC_Os01g61700, LOC_Os01g50120, LOC_Os04g46800, LOC_Os08g01859, LOC_Os02g01080, LOC_Os10g06600, LOC_Os10g12232, LOC_Os05g49340, LOC_Os11g07490, LOC_Os12g35050, LOC_Os02g37830, LOC_Os03g12490, LOC_Os08g34160, LOC_Os01g40910, LOC_Os03g63660, LOC_Os06g06340, LOC_Os06g29190, LOC_Os02g32280, LOC_Os09g30290, LOC_Os02g15885,
LOC_Os06g03780, LOC_Os04g41330, LOC_Os07g41680, LOC_Os02g33160, LOC_Os02g19950, LOC_Os04g49610, LOC_Os09g19900, LOC_Os12g31640, LOC_Os03g57130, LOC_Os02g13080, LOC_Os09g32660, LOC_Os04g23180, LOC_Os06g03810, LOC_Os03g60630, LOC_Os12g37939, LOC_Os12g10120, LOC_Os08g27970, LOC_Os03g53400, LOC_Os05g28450, LOC_Os08g33900, LOC_Os02g02570, LOC_Os08g27990, LOC_Os11g28920, LOC_Os06g44390, LOC_Os11g05590,
LOC_Os06g30770, LOC_Os03g30640, LOC_Os05g13680, LOC_Os12g16860, LOC_Os04g34160, LOC_Os10g30170, LOC_Os01g69120, LOC_Os11g16610, LOC_Os09g28860, LOC_Os09g21410, LOC_Os10g29100, LOC_Os06g28160, LOC_Os03g05770, LOC_Os02g19410, LOC_Os05g39990, LOC_Os11g10190, LOC_Os01g74440, LOC_Os11g26190, LOC_Os01g12720, LOC_Os09g36300, LOC_Os08g35430, LOC_Os07g13460, LOC_Os04g32650, LOC_Os10g24680, LOC_Os03g04940,
LOC_Os04g07690, LOC_Os12g31690, LOC_Os10g28550, LOC_Os12g03304, LOC_Os01g17370, LOC_Os05g06670, LOC_Os03g16709, LOC_Os05g39080, LOC_Os02g21870, LOC_Os04g04310, LOC_Os02g06440, LOC_Os11g37190, LOC_Os12g01220, LOC_Os05g40650, LOC_Os12g05334, LOC_Os10g25660, LOC_Os07g28170, LOC_Os01g22100, LOC_Os12g29150, LOC_Os02g58530, LOC_Os09g03910, LOC_Os11g09140, LOC_Os11g04850, LOC_Os08g19240, LOC_Os09g13110,
LOC_Os12g10680, LOC_Os04g04320, LOC_Os03g27160, LOC_Os02g05800, LOC_Os07g36810, LOC_Os03g11560, LOC_Os02g10380, LOC_Os06g06660, LOC_Os09g34080, LOC_Os11g26920, LOC_Os07g35860, LOC_Os06g03670, LOC_Os10g24880, LOC_Os09g04670, LOC_Os07g32350, LOC_Os09g23050, LOC_Os02g27190, LOC_Os06g01860, LOC_Os01g70620, LOC_Os02g28465, LOC_Os01g53440, LOC_Os02g18190, LOC_Os08g34760, LOC_Os05g18070, LOC_Os03g33570,
LOC_Os10g04020, LOC_Os01g09140, LOC_Os05g37000, LOC_Os03g19630, LOC_Os02g47430, LOC_Os12g34802, LOC_Os06g47630, LOC_Os03g11600, LOC_Os12g06860, LOC_Os11g43630, LOC_Os10g42500, LOC_Os09g16140, LOC_Os11g02700, LOC_Os09g24230, LOC_Os07g02960, LOC_Os05g03600, LOC_Os02g46956, LOC_Os10g37710, LOC_Os03g17920, LOC_Os07g05070, LOC_Os07g10290, LOC_Os08g45000, LOC_Os08g20644, LOC_Os07g39300, LOC_Os01g68710,
LOC_Os07g18830, LOC_Os07g02270, LOC_Os11g46090, LOC_Os11g30180, LOC_Os04g18920, LOC_Os04g18430, LOC_Os03g08110, LOC_Os05g43810, LOC_Os09g15500, LOC_Os05g37940, LOC_Os02g36340, LOC_Os04g13690, LOC_Os08g07520, LOC_Os06g15980, LOC_Os01g21130, LOC_Os02g20934, LOC_Os03g35740, LOC_Os01g11240, LOC_Os08g15970, LOC_Os01g33900, LOC_Os05g09650, LOC_Os07g44360, LOC_Os08g39230, LOC_Os07g39960, LOC_Os03g17340,
LOC_Os05g08750, LOC_Os02g21925, LOC_Os01g56170, LOC_Os10g33410, LOC_Os08g02260, LOC_Os12g26970, LOC_Os12g40530, LOC_Os11g32380, LOC_Os01g71950, LOC_Os03g06070, LOC_Os12g42650, LOC_Os09g24300, LOC_Os11g14950, LOC_Os04g05050, LOC_Os12g10784, LOC_Os07g09200, LOC_Os05g47650, LOC_Os06g09600, LOC_Os01g46300, LOC_Os06g44170, LOC_Os05g08480, LOC_Os06g41610, LOC_Os11g41350, LOC_Os08g15620, LOC_Os05g25300,
LOC_Os03g01140, LOC_Os09g23740, LOC_Os07g02280, LOC_Os01g61630, LOC_Os05g05260, LOC_Os11g39600, LOC_Os10g38820, LOC_Os07g42300, LOC_Os06g11190, LOC_Os12g07020, LOC_Os09g25190, LOC_Os12g31490, LOC_Os03g62170, LOC_Os04g39670, LOC_Os07g15240, LOC_Os10g40770, LOC_Os09g32976, LOC_Os04g05340, LOC_Os12g38430, LOC_Os06g21550, LOC_Os02g32430, LOC_Os07g06100, LOC_Os12g18990, LOC_Os04g16160, LOC_Os08g15790,
LOC_Os01g23380, LOC_Os02g51830, LOC_Os06g48630, LOC_Os05g30010, LOC_Os11g04810, LOC_Os07g23280, LOC_Os06g34880, LOC_Os06g43900, LOC_Os10g36710, LOC_Os11g02840, LOC_Os08g24330, LOC_Os05g02750, LOC_Os01g35950, LOC_Os03g19275, LOC_Os03g04390, LOC_Os01g07870, LOC_Os08g28710, LOC_Os08g06530, LOC_Os08g41810, LOC_Os03g02010, LOC_Os06g06420, LOC_Os03g57080, LOC_Os02g07890, LOC_Os06g05650, LOC_Os04g57490,
LOC_Os01g40650, LOC_Os02g19780, LOC_Os03g63140, LOC_Os04g58730, LOC_Os05g27760, LOC_Os04g47790, LOC_Os08g12960, LOC_Os10g10175, LOC_Os10g21940, LOC_Os03g11850, LOC_Os04g05150, LOC_Os02g06870, LOC_Os12g42140, LOC_Os06g39760, LOC_Os03g56980, LOC_Os03g57930, LOC_Os02g27920, LOC_Os05g20380, LOC_Os08g04830, LOC_Os09g39130, LOC_Os06g05090, LOC_Os10g40824, LOC_Os04g12060, LOC_Os12g32544, LOC_Os04g52890,
LOC_Os09g06870, LOC_Os04g32200, LOC_Os04g15890, LOC_Os03g34310, LOC_Os05g22370, LOC_Os11g38590, LOC_Os02g04020, LOC_Os01g52020, LOC_Os08g24090, LOC_Os09g12615, LOC_Os01g45310, LOC_Os03g52910, LOC_Os03g04230, LOC_Os07g19330, LOC_Os04g37860, LOC_Os06g15550, LOC_Os03g58540, LOC_Os04g10260, LOC_Os09g02900, LOC_Os05g17650, LOC_Os01g08880, LOC_Os04g56900, LOC_Os02g45610, LOC_Os08g26680, LOC_Os04g53410,
LOC_Os03g10050, LOC_Os01g68950, LOC_Os09g14460, LOC_Os03g52170, LOC_Os01g52250, LOC_Os10g20390, LOC_Os07g35630, LOC_Os11g36170, LOC_Os09g20410, LOC_Os12g37480, LOC_Os01g04660, LOC_Os04g08650, LOC_Os06g11180, LOC_Os05g41820, LOC_Os06g49505, LOC_Os08g20010, LOC_Os02g50540, LOC_Os11g47080, LOC_Os02g20160, LOC_Os04g05910, LOC_Os08g13710, LOC_Os02g25780, LOC_Os06g48430, LOC_Os08g27230, LOC_Os08g16550,
LOC_Os02g54740, LOC_Os01g08310, LOC_Os10g36400, LOC_Os05g35370, LOC_Os06g43850, LOC_Os08g08080, LOC_Os12g31580, LOC_Os03g15290, LOC_Os12g09070, LOC_Os08g35460, LOC_Os08g40250, LOC_Os01g40170, LOC_Os08g18910, LOC_Os04g22760, LOC_Os02g41940, LOC_Os08g03550, LOC_Os05g49780, LOC_Os07g03499, LOC_Os09g01320, LOC_Os03g25070, LOC_Os06g06060, LOC_Os01g23239, LOC_Os11g26130, LOC_Os10g01150, LOC_Os12g31440,
LOC_Os01g41820, LOC_Os06g20060, LOC_Os05g05490, LOC_Os09g06650, LOC_Os03g56830, LOC_Os01g70360, LOC_Os08g26960, LOC_Os02g21580, LOC_Os04g06429, LOC_Os09g33830, LOC_Os01g70880, LOC_Os09g32948, LOC_Os01g72380, LOC_Os09g01050, LOC_Os07g32890, LOC_Os01g34060, LOC_Os06g10560, LOC_Os01g34040, LOC_Os08g39490, LOC_Os09g23290, LOC_Os03g01222, LOC_Os02g21770, LOC_Os02g39060, LOC_Os01g13550, LOC_Os05g39250,
LOC_Os12g37750, LOC_Os02g05610, LOC_Os02g29490, LOC_Os06g33470, LOC_Os02g21680, LOC_Os08g44310, LOC_Os07g28710, LOC_Os08g37560, LOC_Os03g17590, LOC_Os07g28190, LOC_Os02g31874, LOC_Os09g02230, LOC_Os12g01870, LOC_Os03g43570, LOC_Os03g20470, LOC_Os05g37040, LOC_Os05g13640, LOC_Os05g23550, LOC_Os11g39310, LOC_Os07g02290, LOC_Os06g48540, LOC_Os06g20090, LOC_Os04g02940, LOC_Os02g35820, LOC_Os02g27450,
LOC_Os08g04870, LOC_Os07g41540, LOC_Os03g05320, LOC_Os12g22850, LOC_Os11g01400, LOC_Os04g46730, LOC_Os02g58230, LOC_Os07g37840, LOC_Os09g07250, LOC_Os12g09120, LOC_Os03g33760, LOC_Os12g17550, LOC_Os08g34850, LOC_Os07g33954, LOC_Os11g14290, LOC_Os02g29390, LOC_Os03g04740, LOC_Os03g03730, LOC_Os03g22860, LOC_Os05g02460, LOC_Os02g07390, LOC_Os10g13870, LOC_Os01g38990, LOC_Os02g49090, LOC_Os06g02070,
LOC_Os02g27140, LOC_Os10g16790, LOC_Os02g27070, LOC_Os02g36000, LOC_Os03g10230, LOC_Os11g45940, LOC_Os02g22500, LOC_Os09g11800, LOC_Os04g50090, LOC_Os02g38950, LOC_Os05g44080, LOC_Os10g25487, LOC_Os03g19390, LOC_Os08g02800, LOC_Os02g18620, LOC_Os03g26260, LOC_Os01g19800, LOC_Os02g44132, LOC_Os04g43700, LOC_Os10g12720, LOC_Os08g04170, LOC_Os02g27720, LOC_Os01g56110, LOC_Os11g28460, LOC_Os11g10000,
LOC_Os12g10820, LOC_Os08g19230, LOC_Os11g28740, LOC_Os05g30650, LOC_Os08g27070, LOC_Os07g08320, LOC_Os04g14130, LOC_Os10g26330, LOC_Os09g17344, LOC_Os02g28280, LOC_Os04g52710, LOC_Os01g35149, LOC_Os07g07800, LOC_Os01g05680, LOC_Os07g43060, LOC_Os05g23760, LOC_Os09g19650, LOC_Os06g30910, LOC_Os09g13360, LOC_Os02g28970, LOC_Os07g31750, LOC_Os04g35200, LOC_Os02g37890, LOC_Os07g25370, LOC_Os05g18670,
LOC_Os07g44170, LOC_Os01g09310, LOC_Os09g09010, LOC_Os06g40200, LOC_Os05g13950, LOC_Os05g17230, LOC_Os05g03550, LOC_Os06g15200, LOC_Os09g14950, LOC_Os05g49250, LOC_Os01g63910, LOC_Os08g29370, LOC_Os10g29495, LOC_Os10g22440, LOC_Os01g12890, LOC_Os02g18370, LOC_Os04g18930, LOC_Os08g28690, LOC_Os11g26330, LOC_Os06g12480, LOC_Os11g35240, LOC_Os01g16900, LOC_Os08g30180, LOC_Os12g18670, LOC_Os03g44560,
LOC_Os05g16360, LOC_Os02g10670, LOC_Os02g34950, LOC_Os03g56234, LOC_Os12g18010, LOC_Os07g27710, LOC_Os07g01330, LOC_Os02g06584, LOC_Os07g11450, LOC_Os12g32499, LOC_Os07g10180, LOC_Os05g50420, LOC_Os03g27170, LOC_Os04g41630, LOC_Os03g14410, LOC_Os12g30030, LOC_Os04g58830, LOC_Os01g01302, LOC_Os08g14300, LOC_Os02g29060, LOC_Os02g16630, LOC_Os04g08749, LOC_Os01g41020, LOC_Os02g20970, LOC_Os01g34330,
LOC_Os05g09460, LOC_Os01g73280, LOC_Os01g13800, LOC_Os06g22800, LOC_Os05g10940, LOC_Os03g09160, LOC_Os09g36800, LOC_Os06g04450, LOC_Os07g28610, LOC_Os03g25340, LOC_Os01g66320, LOC_Os05g02040, LOC_Os10g28950, LOC_Os03g15110, LOC_Os08g44420, LOC_Os01g49780, LOC_Os04g08180, LOC_Os01g64970, LOC_Os06g30790, LOC_Os11g06810, LOC_Os06g10280, LOC_Os05g15260, LOC_Os05g17110, LOC_Os10g22330, LOC_Os09g36820,
LOC_Os03g41570, LOC_Os03g59480, LOC_Os07g39320, LOC_Os07g19550, LOC_Os12g32700, LOC_Os07g30650, LOC_Os10g36340, LOC_Os09g24170, LOC_Os10g37010, LOC_Os12g31340, LOC_Os06g08730, LOC_Os05g24740, LOC_Os01g65330, LOC_Os02g36580, LOC_Os12g02180, LOC_Os03g07290, LOC_Os07g06700, LOC_Os06g34830, LOC_Os05g13530, LOC_Os11g01710, LOC_Os03g22740, LOC_Os03g49930, LOC_Os09g15880, LOC_Os02g42210, LOC_Os05g24680,
LOC_Os02g26720, LOC_Os02g30290, LOC_Os05g49330, LOC_Os11g10230, LOC_Os03g42280, LOC_Os07g48820, LOC_Os04g11990, LOC_Os10g24954, LOC_Os03g20270, LOC_Os07g14830, LOC_Os08g26920, LOC_Os05g32330, LOC_Os10g37079, LOC_Os07g05910, LOC_Os11g04340, LOC_Os11g07690, LOC_Os05g32660, LOC_Os12g10500, LOC_Os12g06120, LOC_Os11g33050, LOC_Os05g50500, LOC_Os02g02860, LOC_Os03g02620, LOC_Os10g37230, LOC_Os06g10810,
LOC_Os10g08840, LOC_Os03g59400, LOC_Os03g44430, LOC_Os05g05610, LOC_Os05g20910, LOC_Os06g35840, LOC_Os11g32560, LOC_Os07g34050, LOC_Os12g07980, LOC_Os02g36540, LOC_Os11g32630, LOC_Os10g02830, LOC_Os09g28930, LOC_Os12g01690, LOC_Os10g36580, LOC_Os12g39130, LOC_Os12g03720, LOC_Os03g04560, LOC_Os12g38230, LOC_Os02g52640, LOC_Os04g27960, LOC_Os04g40320, LOC_Os08g37140, LOC_Os01g42080, LOC_Os03g48950,
LOC_Os02g24642, LOC_Os11g32580, LOC_Os01g17065, LOC_Os01g11190, LOC_Os09g02530, LOC_Os03g23935, LOC_Os02g04860, LOC_Os09g38850, LOC_Os07g31244, LOC_Os05g45280, LOC_Os04g05430, LOC_Os12g38930, LOC_Os03g03750, LOC_Os08g13800, LOC_Os07g47194, LOC_Os02g04945, LOC_Os04g56220, LOC_Os02g21840, LOC_Os01g67910, LOC_Os03g01420, LOC_Os04g46639, LOC_Os06g21080, LOC_Os12g38670, LOC_Os06g47830, LOC_Os09g23650,
LOC_Os05g44480, LOC_Os12g39240, LOC_Os12g12830, LOC_Os05g24430, LOC_Os03g30040, LOC_Os03g27280, LOC_Os01g68120, LOC_Os07g10400, LOC_Os09g26320, LOC_Os08g27100, LOC_Os06g16340, LOC_Os05g12010, LOC_Os12g03710, LOC_Os03g07660, LOC_Os07g40560, LOC_Os06g36430, LOC_Os07g42500, LOC_Os08g34070, LOC_Os02g36700, LOC_Os01g36620, LOC_Os05g07590, LOC_Os03g50010, LOC_Os09g32620, LOC_Os11g35320, LOC_Os12g37490,
LOC_Os04g32090, LOC_Os04g52800, LOC_Os03g12640, LOC_Os03g31044, LOC_Os11g02230, LOC_Os06g14560, LOC_Os03g53080, LOC_Os03g63390, LOC_Os10g02720, LOC_Os08g06150, LOC_Os12g11160, LOC_Os12g42044, LOC_Os02g18610, LOC_Os08g41710, LOC_Os06g48140, LOC_Os11g32790, LOC_Os04g24710, LOC_Os01g37832, LOC_Os03g61240, LOC_Os08g34910, LOC_Os03g42610, LOC_Os01g04910, LOC_Os01g68160, LOC_Os06g38310, LOC_Os07g35700,
LOC_Os03g48370, LOC_Os11g03450, LOC_Os06g24920, LOC_Os01g03350, LOC_Os09g15530, LOC_Os12g25810, LOC_Os06g14180, LOC_Os03g21130, LOC_Os04g25550, LOC_Os06g24830, LOC_Os01g29488, LOC_Os12g35140, LOC_Os01g65150, LOC_Os03g28920, LOC_Os12g14140, LOC_Os08g08930, LOC_Os04g11790, LOC_Os05g01450, LOC_Os01g12430, LOC_Os11g33134, LOC_Os05g15180, LOC_Os10g07290, LOC_Os07g05520, LOC_Os09g33760, LOC_Os07g28230,
LOC_Os10g33600, LOC_Os12g06560, LOC_Os10g25200, LOC_Os11g33934, LOC_Os01g54030, LOC_Os06g19570, LOC_Os04g46270, LOC_Os11g02870, LOC_Os11g43610, LOC_Os05g38280, LOC_Os08g23150, LOC_Os12g37740, LOC_Os07g26060, LOC_Os09g25890, LOC_Os11g31600, LOC_Os06g30420, LOC_Os02g57390, LOC_Os02g17700, LOC_Os11g37900, LOC_Os07g17490, LOC_Os07g07130, LOC_Os08g26950, LOC_Os11g27480, LOC_Os03g15060, LOC_Os10g29040,
LOC_Os08g26490, LOC_Os02g19150, LOC_Os07g01240, LOC_Os01g03890, LOC_Os11g17790, LOC_Os10g01020, LOC_Os12g44190, LOC_Os04g25260, LOC_Os04g17370, LOC_Os03g14770, LOC_Os06g38370, LOC_Os02g07450, LOC_Os05g41570, LOC_Os01g36030, LOC_Os05g09000, LOC_Os07g49150, LOC_Os03g18700, LOC_Os03g55000, LOC_Os01g63900, LOC_Os02g40080, LOC_Os07g37920, LOC_Os01g56130, LOC_Os12g13720, LOC_Os03g58930, LOC_Os12g21500,
LOC_Os08g09230, LOC_Os12g03990, LOC_Os09g39980, LOC_Os12g27120, LOC_Os10g20870, LOC_Os09g13490, LOC_Os02g24030, LOC_Os08g16470, LOC_Os05g50950, LOC_Os11g06940, LOC_Os06g14060, LOC_Os10g28009, LOC_Os07g45000, LOC_Os04g28980, LOC_Os03g58590, LOC_Os02g37050, LOC_Os01g54900, LOC_Os10g39190, LOC_Os10g02400, LOC_Os11g37080, LOC_Os11g01520, LOC_Os05g02840, LOC_Os08g13000, LOC_Os05g45210, LOC_Os02g13990,
LOC_Os11g20440, LOC_Os02g10300, LOC_Os08g17650, LOC_Os01g64060, LOC_Os10g03640, LOC_Os11g45270, LOC_Os06g44550, LOC_Os10g03540, LOC_Os04g18280, LOC_Os01g37610, LOC_Os07g15580, LOC_Os11g31250, LOC_Os02g03690, LOC_Os12g16140, LOC_Os03g27460, LOC_Os10g37640, LOC_Os05g25680, LOC_Os01g16590, LOC_Os02g48280, LOC_Os05g01030, LOC_Os05g06000, LOC_Os06g19480, LOC_Os02g27760, LOC_Os06g36920, LOC_Os10g11384,
LOC_Os01g54820, LOC_Os08g05660, LOC_Os11g19030, LOC_Os01g60480, LOC_Os03g62250, LOC_Os07g03328, LOC_Os01g36100, LOC_Os03g56490, LOC_Os04g57780, LOC_Os02g05120, LOC_Os05g32610, LOC_Os10g40240, LOC_Os07g10110, LOC_Os10g32930, LOC_Os07g16920, LOC_Os07g30240, LOC_Os05g25100, LOC_Os08g43070, LOC_Os11g19690, LOC_Os07g31910, LOC_Os07g13660, LOC_Os12g10550, LOC_Os08g14220, LOC_Os11g15240, LOC_Os06g20640,
LOC_Os10g41430, LOC_Os11g31470, LOC_Os01g51590, LOC_Os04g44540, LOC_Os03g38890, LOC_Os01g25189, LOC_Os03g46810, LOC_Os11g19810, LOC_Os02g14350, LOC_Os01g10270, LOC_Os07g45370, LOC_Os12g32130, LOC_Os06g37830, LOC_Os01g48210, LOC_Os01g58870, LOC_Os05g02190, LOC_Os04g58400, LOC_Os02g58330, LOC_Os02g47140, LOC_Os07g25410, LOC_Os06g03650, LOC_Os12g14870, LOC_Os08g29340, LOC_Os06g34140, ChrUn.fgenesh.gene.74,
LOC_Os06g50780, LOC_Os11g01420, LOC_Os06g24500, LOC_Os11g03410, LOC_Os01g66810, LOC_Os05g49164, LOC_Os07g21990, LOC_Os03g54910, LOC_Os02g51840, LOC_Os07g30040, LOC_Os05g51380, LOC_Os03g37010, LOC_Os06g48210, LOC_Os06g08390, LOC_Os03g36080, LOC_Os08g35410, LOC_Os06g09400, LOC_Os08g41310, LOC_Os10g42280, LOC_Os07g36260, LOC_Os10g06690, LOC_Os08g15340, LOC_Os02g48340, LOC_Os05g46360, LOC_Os08g08980,
LOC_Os03g01830, LOC_Os03g41920, LOC_Os04g02140, LOC_Os03g63330, LOC_Os11g07370, LOC_Os10g28780, LOC_Os07g14670, LOC_Os03g48890, LOC_Os02g40850, LOC_Os06g38764, LOC_Os04g55840, LOC_Os06g34060, LOC_Os10g35550, LOC_Os02g24980, LOC_Os02g10540, LOC_Os04g58055, LOC_Os02g34790, LOC_Os03g14950, LOC_Os11g35680, LOC_Os04g49840, LOC_Os01g47890, LOC_Os10g41450, LOC_Os08g11470, LOC_Os11g27630, LOC_Os02g45930,
LOC_Os11g08500, LOC_Os06g07150, LOC_Os10g33200, LOC_Os06g45070, LOC_Os10g01880, LOC_Os01g73120, LOC_Os11g27600, LOC_Os10g01820, LOC_Os08g04600, LOC_Os04g02160, LOC_Os02g46400, LOC_Os02g43830, LOC_Os03g55810, LOC_Os10g28820, LOC_Os04g22430, LOC_Os01g55250, LOC_Os03g02430, LOC_Os05g04210, LOC_Os04g45630, LOC_Os05g05580, LOC_Os05g34610, LOC_Os08g19374, LOC_Os01g64880, LOC_Os02g10680, LOC_Os09g06330,
LOC_Os01g06350, LOC_Os01g39960, LOC_Os03g52890, LOC_Os08g43210, LOC_Os10g24140, LOC_Os04g40080, LOC_Os11g22120, LOC_Os11g04840, LOC_Os05g36230, LOC_Os04g46190, LOC_Os04g04290, LOC_Os03g61100, wsl6, LOC_Os01g68350, LOC_Os04g07960, LOC_Os05g39710, LOC_Os08g28790, LOC_Os09g03710, LOC_Os07g32990, LOC_Os02g12100, LOC_Os06g23560, LOC_Os11g15710, LOC_Os07g45730, LOC_Os07g32370, LOC_Os07g38570,
LOC_Os04g13580, LOC_Os06g47834, LOC_Os07g07290, LOC_Os05g34470, LOC_Os03g33328, LOC_Os02g09480, LOC_Os11g18750, LOC_Os12g22970, LOC_Os03g58810, LOC_Os01g52780, LOC_Os05g16030, LOC_Os08g07170, LOC_Os12g23920, LOC_Os06g41520, LOC_Os03g16650, LOC_Os01g31310, LOC_Os07g10160, LOC_Os01g14070, LOC_Os01g58770, LOC_Os01g19190, LOC_Os11g23070, LOC_Os06g41210, LOC_Os08g34640, LOC_Os11g47120, LOC_Os01g33020,
LOC_Os05g26850, LOC_Os10g12120, LOC_Os08g23700, LOC_Os12g04424, LOC_Os05g23270, LOC_Os02g21830, LOC_Os01g70750, LOC_Os07g02840, LOC_Os11g04750, LOC_Os01g32510, LOC_Os08g39830, LOC_Os09g31438, LOC_Os01g24650, LOC_Os02g07460, LOC_Os07g46760, LOC_Os01g06380, LOC_Os06g44100, LOC_Os12g27994, LOC_Os08g11240, LOC_Os06g50340, LOC_Os02g56180, LOC_Os11g07800, LOC_Os10g35950, LOC_Os09g10670, LOC_Os10g11110,
LOC_Os02g40830, LOC_Os02g49180, LOC_Os03g39170, LOC_Os11g08510, LOC_Os05g26150, LOC_Os10g39980, LOC_Os11g05980, LOC_Os03g24460, LOC_Os12g42070, LOC_Os01g43790, LOC_Os01g10090, LOC_Os02g04550, LOC_Os12g21798, LOC_Os03g02280, LOC_Os02g30624, LOC_Os05g09640, LOC_Os12g30320, LOC_Os09g02370, LOC_Os08g38340, LOC_Os08g39340, LOC_Os05g38890, LOC_Os01g74500, LOC_Os02g35200, LOC_Os08g34130, LOC_Os11g03130,
LOC_Os09g07640, LOC_Os07g37340, LOC_Os03g33500, LOC_Os11g37180, LOC_Os12g21930, LOC_Os01g23660, LOC_Os05g50650, LOC_Os12g07140, LOC_Os08g34190, LOC_Os01g41250, LOC_Os01g43200, LOC_Os02g05730, LOC_Os07g09630, LOC_Os12g43890, LOC_Os12g11990, LOC_Os11g11090, LOC_Os01g55880, LOC_Os06g39030, LOC_Os02g40420, LOC_Os06g35580, LOC_Os01g57294, LOC_Os09g35720, LOC_Os10g18010, LOC_Os04g27860, LOC_Os09g02630,
LOC_Os12g22640, LOC_Os06g40020, LOC_Os02g32290, LOC_Os01g12464, LOC_Os10g12640, LOC_Os11g35600, LOC_Os05g03910, LOC_Os10g21720, LOC_Os01g19420, LOC_Os12g16150, LOC_Os06g25420, LOC_Os03g54063, LOC_Os11g46850, LOC_Os01g31590, LOC_Os12g37790, LOC_Os05g32730, LOC_Os02g04900, LOC_Os03g33090, LOC_Os08g01870, LOC_Os01g32550, LOC_Os11g47350, LOC_Os03g54860, LOC_Os03g39530, LOC_Os05g39370, LOC_Os02g13190,
LOC_Os11g19180, LOC_Os02g39350, LOC_Os04g26841, LOC_Os09g02840, LOC_Os07g44940, LOC_Os10g43030, LOC_Os11g09670, LOC_Os07g43490, LOC_Os01g10470, LOC_Os02g16360, LOC_Os02g36300, LOC_Os05g06120, LOC_Os05g28270, LOC_Os04g22570, LOC_Os03g13700, LOC_Os12g11980, LOC_Os05g22970, LOC_Os02g15130, LOC_Os02g07350, LOC_Os03g02580, LOC_Os03g55870, LOC_Os09g39400, LOC_Os03g54030, LOC_Os12g09990, LOC_Os01g74330,
LOC_Os02g03580, LOC_Os10g08960, LOC_Os01g14340, LOC_Os07g06760, LOC_Os07g30369, LOC_Os10g23320, LOC_Os01g62730, LOC_Os03g26370, LOC_Os01g43060, LOC_Os01g50032, LOC_Os02g33420, LOC_Os01g36229, LOC_Os02g01950, LOC_Os04g43440, LOC_Os03g25350, LOC_Os04g58450, LOC_Os01g60150, LOC_Os08g39070, LOC_Os10g26280, LOC_Os03g43470, LOC_Os02g09670, LOC_Os03g30150, LOC_Os04g40850, LOC_Os09g16870, LOC_Os08g38110,
LOC_Os07g24150, LOC_Os06g46970, LOC_Os06g03676, LOC_Os09g37050, LOC_Os02g30630, LOC_Os05g26032, LOC_Os01g63210, LOC_Os01g67570, LOC_Os06g33620, LOC_Os11g14870, LOC_Os12g40850, LOC_Os07g43610, LOC_Os09g26190, LOC_Os03g49560, LOC_Os07g29594, LOC_Os11g06070, LOC_Os03g46690, LOC_Os09g23870, LOC_Os12g39150, LOC_Os05g42230, LOC_Os07g14200, LOC_Os05g27950, LOC_Os03g48200, LOC_Os04g27750, LOC_Os04g16630,
LOC_Os08g07000, LOC_Os04g56654, LOC_Os03g46640, LOC_Os01g46200, LOC_Os07g26350, LOC_Os10g28840, LOC_Os01g41870, LOC_Os03g44890, LOC_Os03g47240, LOC_Os01g27020, LOC_Os04g04240, LOC_Os10g36320, LOC_Os06g41800, LOC_Os09g27460, LOC_Os01g67134, LOC_Os11g36010, LOC_Os08g16010, LOC_Os07g37430, LOC_Os11g35590, LOC_Os03g06090, LOC_Os01g63040, LOC_Os02g17250, LOC_Os09g21130, LOC_Os08g39650, LOC_Os06g13180,
LOC_Os11g34840, LOC_Os01g55094, LOC_Os11g27060, LOC_Os01g70640, LOC_Os11g24570, LOC_Os04g56050, LOC_Os01g57790, LOC_Os09g30466, LOC_Os07g24370, LOC_Os10g12090, LOC_Os04g45000, LOC_Os06g13250, LOC_Os03g13660, LOC_Os06g08410, LOC_Os01g19320, LOC_Os04g14304, LOC_Os06g45170, LOC_Os01g74340, LOC_Os06g13290, LOC_Os05g08770, LOC_Os12g13810, LOC_Os03g36380, LOC_Os03g38990, LOC_Os12g39610, LOC_Os06g05368,
LOC_Os07g47570, LOC_Os07g28850, LOC_Os11g34410, LOC_Os02g43670, LOC_Os08g04590, LOC_Os07g39750, LOC_Os02g51050, LOC_Os05g28860, LOC_Os11g47800, LOC_Os03g61510, LOC_Os03g08250, LOC_Os08g40570, LOC_Os03g21070, LOC_Os11g09450, LOC_Os10g21500, LOC_Os10g16450, LOC_Os03g47470, LOC_Os02g18612, LOC_Os04g23910, LOC_Os04g33885, LOC_Os02g56480, LOC_Os03g07590, LOC_Os02g30750, LOC_Os08g30870, LOC_Os12g08030,
LOC_Os06g31760, LOC_Os07g34730, LOC_Os01g27860, LOC_Os01g48940, LOC_Os11g30140, LOC_Os08g32090, LOC_Os05g05730, LOC_Os06g08300, LOC_Os11g24210, LOC_Os11g26720, LOC_Os11g14850, LOC_Os01g16920, LOC_Os11g10050, LOC_Os05g24760, LOC_Os06g15700, LOC_Os01g05860, LOC_Os09g23480, LOC_Os02g55170, LOC_Os08g44810, LOC_Os03g13510, LOC_Os11g08660, LOC_Os02g29120, LOC_Os06g41160, LOC_Os02g30050, LOC_Os11g04740,
LOC_Os02g15640, LOC_Os09g06760, LOC_Os03g37340, LOC_Os01g63500, LOC_Os02g20140, LOC_Os03g51200, LOC_Os10g04342, LOC_Os05g03000, LOC_Os02g41730, LOC_Os11g08140, LOC_Os05g30030, LOC_Os03g17170, LOC_Os05g45350, LOC_Os12g09620, LOC_Os01g28040, LOC_Os11g40860, LOC_Os06g09930, LOC_Os01g74520, LOC_Os06g16919, LOC_Os01g05470, LOC_Os04g57370, LOC_Os04g59510, LOC_Os07g06660, LOC_Os06g40050, LOC_Os06g30070,
LOC_Os11g42270, LOC_Os01g13720, LOC_Os05g23440, LOC_Os05g23450, LOC_Os04g14210, LOC_Os02g21040, LOC_Os09g19940, LOC_Os12g22750, LOC_Os11g20020, LOC_Os01g59350, LOC_Os10g13660, LOC_Os01g12650, LOC_Os04g53030, LOC_Os07g08300, LOC_Os03g50110, LOC_Os05g15520, LOC_Os11g11660, LOC_Os07g29880, LOC_Os03g27030, LOC_Os04g49180, LOC_Os09g27030, LOC_Os04g20180, LOC_Os06g01650, LOC_Os01g28370, LOC_Os01g72930,
LOC_Os03g30290, LOC_Os02g54040, LOC_Os11g32390, LOC_Os07g47180, LOC_Os01g38040, LOC_Os07g33570, LOC_Os02g31100, LOC_Os09g39840, LOC_Os01g06440, LOC_Os07g20790, LOC_Os09g17740, LOC_Os03g25380, LOC_Os12g28020, LOC_Os04g06110, LOC_Os02g28680, LOC_Os04g32010, LOC_Os02g46760, LOC_Os07g26450, LOC_Os05g30230, LOC_Os03g31980, LOC_Os05g32100, LOC_Os07g24730, LOC_Os08g12180, LOC_Os02g29880, LOC_Os04g24165,
LOC_Os05g18390, LOC_Os01g64990, LOC_Os08g39470, LOC_Os05g06630, LOC_Os08g33720, LOC_Os02g45630, LOC_Os09g03690, LOC_Os03g28310, LOC_Os11g02320, LOC_Os02g28330, LOC_Os07g07890, LOC_Os12g23110, LOC_Os01g37270, LOC_Os07g08920, LOC_Os02g15060, LOC_Os05g04310, LOC_Os03g03900, LOC_Os08g19860, LOC_Os11g06960, LOC_Os10g25220, LOC_Os11g06740, LOC_Os06g43430, LOC_Os06g08640, LOC_Os02g32615, LOC_Os07g48910,
LOC_Os07g09060, LOC_Os02g17220, LOC_Os03g63730, LOC_Os05g34970, LOC_Os08g26740, LOC_Os01g68900, LOC_Os04g51240, LOC_Os04g53960, LOC_Os03g19240, LOC_Os09g28880, LOC_Os09g02120, LOC_Os02g34290, LOC_Os12g27460, LOC_Os01g60650, LOC_Os07g30110, LOC_Os01g22430, LOC_Os03g45010, LOC_Os06g20180, LOC_Os04g33130, LOC_Os06g01040, LOC_Os07g31940, LOC_Os04g24950, LOC_Os02g34590, LOC_Os07g32530, LOC_Os05g49490,
LOC_Os04g17220, LOC_Os12g01100, LOC_Os03g61610, LOC_Os07g41380, LOC_Os06g51180, LOC_Os01g73450, LOC_Os11g38180, LOC_Os05g05050, LOC_Os11g38630, LOC_Os01g62450, LOC_Os07g44790, LOC_Os10g25430, LOC_Os02g51200, LOC_Os12g28910, LOC_Os09g37230, LOC_Os05g34140, LOC_Os03g36580, LOC_Os07g22710, LOC_Os09g31442, LOC_Os04g08170, LOC_Os06g08180, LOC_Os05g29730, LOC_Os03g52970, LOC_Os06g24260, LOC_Os09g28540,
LOC_Os02g12939, LOC_Os04g32180, LOC_Os05g06380, LOC_Os03g10340, LOC_Os03g45250, LOC_Os10g10630, LOC_Os10g23940, LOC_Os02g30420, LOC_Os07g16210, LOC_Os02g44830, LOC_Os02g57150, LOC_Os02g07420, LOC_Os11g28150, LOC_Os06g28390, LOC_Os08g04220, LOC_Os08g31930, LOC_Os01g07170, LOC_Os03g06830, LOC_Os01g55870, LOC_Os04g21360, LOC_Os03g43460, LOC_Os11g26795, LOC_Os10g37990, LOC_Os02g16160, LOC_Os11g38620,
LOC_Os04g08120, LOC_Os08g39510, LOC_Os08g05530, LOC_Os08g34680, LOC_Os08g34460, LOC_Os05g48320, LOC_Os03g18250, LOC_Os05g41960, LOC_Os02g17450, LOC_Os12g36110, LOC_Os08g29900, LOC_Os12g08650, LOC_Os12g15540, LOC_Os03g23030, LOC_Os02g12490, LOC_Os02g19300, LOC_Os01g10430, LOC_Os01g34480, LOC_Os10g36250, LOC_Os01g42490, LOC_Os12g07730, LOC_Os04g06670, LOC_Os04g40490, LOC_Os02g29480, LOC_Os03g62690,
LOC_Os10g29570, LOC_Os07g30900, LOC_Os09g35960, LOC_Os03g19000, LOC_Os06g40510, ChrSy.fgenesh.gene.74, LOC_Os03g10510, LOC_Os11g45560, LOC_Os12g34419, LOC_Os11g29300, LOC_Os10g28914, LOC_Os09g25880, LOC_Os01g60080, LOC_Os02g29180, LOC_Os06g13990, LOC_Os11g26910, LOC_Os02g17990, LOC_Os08g37800, LOC_Os01g23610, LOC_Os03g44440, LOC_Os08g12670, LOC_Os02g37760, LOC_Os03g14530, LOC_Os05g34890, LOC_Os10g25349
